Tetrahydrofolate biosynthesis in Amycolatopsis japonica

Class: Cofactor biosynthesis. Proteins placed by automatic annotation (unreviewed entries).

Sub-pathway: 2-amino-4-hydroxy-6-hydroxymethyl-7,8-dihydropteridine diphosphate from 7,8-dihydroneopterin triphosphate
Step 3 of 4: dihydroneopterin aldolase (EC 4.1.2.25). Genes: AJAP_39285 (A0A075V5Q5)
  7,8-dihydroneopterin = 6-hydroxymethyl-7,8-dihydropterin + glycolaldehyde [RHEA:10540]
Step 4 of 4: 2-amino-4-hydroxy-6-hydroxymethyldihydropteridine diphosphokinase (EC 2.7.6.3). Genes: AJAP_39280 (A0A075V2I8)
  6-hydroxymethyl-7,8-dihydropterin + ATP = (7,8-dihydropterin-6-yl)methyl diphosphate + AMP + H(+) [RHEA:11412]

Sub-pathway: 7,8-dihydrofolate from 2-amino-4-hydroxy-6-hydroxymethyl-7,8-dihydropteridine diphosphate and 4-aminobenzoate
Step 1 of 2: dihydropteroate synthase (EC 2.5.1.15). Genes: folP1 (AJAP_39290, A0A075V841)
  (7,8-dihydropterin-6-yl)methyl diphosphate + 4-aminobenzoate = 7,8-dihydropteroate + diphosphate [RHEA:19949]

Not placed at a step:
Other members. Genes: folP2 (AJAP_31345, A0A075V3E2)
